S-adenosylmethioninamine biosynthesis in Anaerocolumna xylanovorans DSM 12503

Class: Amine and polyamine biosynthesis. Proteins placed by automatic annotation (unreviewed entries).

Sub-pathway: S-adenosylmethioninamine from S-adenosyl-L-methionine
Step 1 of 1: adenosylmethionine decarboxylase (EC 4.1.1.50). Genes: speD (SAMN02745217_04410, A0A1M7YMU5)
  S-adenosyl-L-methionine + H(+) = S-adenosyl 3-(methylsulfanyl)propylamine + CO2 [RHEA:15981]
